Organism: Climacteris rufus. Proteins placed by automatic annotation (unreviewed entries).

Other members. Genes: Papss2 (CLIRUF_R07166, A0A7K6QLG8), Papss1 (CLIRUF_R02238, A0A7K6QR14)

Pathway: sulfate assimilation (sulfur metabolism) in Climacteris rufus.
